Pathway: Butanoate metabolism - Parasynechococcus marenigrum
KEGG pathway syw00650
Organism: Parasynechococcus marenigrum (Prokaryotes > Bacteria > Cyanobacteriota > Parasynechococcus)
The steps and any description are KEGG's general ones. This genome's genes are matched to them by orthology.
Class: Metabolism > Carbohydrate metabolism

Reactions:
Succinate <=> Fumarate. Quinone + Succinate <=> Hydroquinone + Fumarate (R02164, EC 1.3.5.1). Catalysed by succinate dehydrogenase flavoprotein subunit: sdhA (SYNW0591); succinate dehydrogenase iron-sulfur subunit: SYNW0590; succinate dehydrogenase cytochrome b subunit: SYNW0592.
Pyruvate => (S)-2-Acetolactate. (S)-2-Acetolactate + CO2 <=> 2 Pyruvate (R00226, EC 2.2.1.6). Catalysed by acetolactate synthase I/II/III large subunit: ilvB (SYNW1746); acetolactate synthase I/III small subunit: ilvN (SYNW0680).
